Glycolysis in Medicago truncatula

Class: Carbohydrate degradation. Proteins placed by automatic annotation (unreviewed entries).

Sub-pathway: D-glyceraldehyde 3-phosphate and glycerone phosphate from D-glucose
Step 1 of 4: hexokinase (EC 2.7.1.1). Genes: MTR_8g102460 (G7L7F0)
  a D-hexose + ATP = a D-hexose 6-phosphate + ADP + H(+) [RHEA:22740]
  D-fructose + ATP = D-fructose 6-phosphate + ADP + H(+) [RHEA:16125]
Step 2 of 4: glucose-6-phosphate isomerase (EC 5.3.1.9). Genes: pgi (MTR_5g065880, G7KBI3), pgi (MTR_6g009330, G7KJZ8), pgi (I3SFR8)
  alpha-D-glucose 6-phosphate = beta-D-fructose 6-phosphate [RHEA:11816]
Step 3 of 4: diphosphate--fructose-6-phosphate 1-phosphotransferase (EC 2.7.1.90). Genes: PFP-BETA (MTR_4g132700, G7JKF2), PFP-BETA (MTR_2g025020, Q2HTG9)
  beta-D-fructose 6-phosphate + diphosphate = beta-D-fructose 1,6-bisphosphate + phosphate + H(+) [RHEA:13613]
Step 3 of 4: 6-phosphofructokinase (EC 2.7.1.11). Genes: PFK (MTR_1g090300, G7I304), PFK (MTR_2g100710, G7IHY5), PFK (MTR_5g032570, G7JXR3), PFK (MTR_6g090130, G7KHY6), PFK (MTR_8g102190, G7L7C4), MTR_8g102190 (G7L7C5), PFK (MTR_8g069040, G7LJ94), PFK (MTR_4g134290, G7ZZU2), PFK (MTR_3g110395, A0A072V223), MTR_2g100710 (A0A072VCM1)
  beta-D-fructose 6-phosphate + ATP = beta-D-fructose 1,6-bisphosphate + ADP + H(+) [RHEA:16109]
Step 4 of 4: fructose-bisphosphate aldolase (EC 4.1.2.13). Genes: B7FIL9, MTR_4g071860 (G7JJV9), MTR_5g096670 (G7K4T4), MTR_5g069050 (G7K694), MTR_7g103920 (G7L508), I3S220, I3SU10, MTR_5g069055 (I3SU63), I3SX06, MTR_4g057670 (A0A072UJW7), MTR_4g071880 (A0A072ULB0), MTR_1g109200 (A0A072VQ58), MTR_1g061050 (A0A072VVG3)
  beta-D-fructose 1,6-bisphosphate = D-glyceraldehyde 3-phosphate + dihydroxyacetone phosphate [RHEA:14729]

Sub-pathway: pyruvate from D-glyceraldehyde 3-phosphate
Step 3 of 5: phosphoglycerate mutase (2,3-diphosphoglycerate-dependent) (EC 5.4.2.11); phosphoglycerate mutase (2,3-diphosphoglycerate-independent) (EC 5.4.2.12). Genes: MTR_7g074570 (B7FLD9), I3SGX3
  (2R)-2-phosphoglycerate = (2R)-3-phosphoglycerate [RHEA:15901]
Step 5 of 5: pyruvate kinase (EC 2.7.1.40). Genes: B7FLG2, B7FLG3, B7FM31, B7FM47, MTR_1g061630 (G7I9C1), MTR_1g099360 (G7IDV6), MTR_4g083330 (G7JHK7), MTR_4g083340 (G7JHK8), MTR_5g014140 (G7JZV6), MTR_7g100760 (G7L1R3), I3SN93, MTR_7g103420 (A0A072U301), MTR_6g004020 (A0A072U4Q0), MTR_6g034195 (A0A072U7N4), MTR_1g076540 (A0A072VLB0), MTR_1g091040 (A0A072VP40), MTR_1g105965 (A0A072VPP9)
  pyruvate + ATP = phosphoenolpyruvate + ADP + H(+) [RHEA:18157]

Not placed at a step:
Other members. Genes: MTR_1g025140 (G7I766), PFP-ALPHA (MTR_1g035230, G7IA37), MTR_5g096970 (G7K4W1), MTR_5g009000 (G7K998), MTR_6g060570 (G7KNB8), MTR_8g014530 (G7LGP4), I3SK96, I3STZ1, I3SY53, I3SYN9, MTR_7g103620 (A0A072U338), MTR_6g088795 (A0A072UCM8), A0A072UEE2, MTR_2g056190 (A0A072V9I1), MTR_1g105965 (A0A072W126), A0A0C3W8F8
